UDP-D-xylose biosynthesis

Organism: Salvia hispanica
Source: Plant Reactome R-SHI-1119563

Inferred computationally, by protein orthology, from the curated rice pathway; names of forms and residue numbers follow that pathway's proteins.

Parent pathway: Carbohydrate metabolism

Steps in order:

(1) UDP-glucose 6-dehydrogenase
Reaction: UDP-Glc + H2O + 2 NAD+ → UDP-GlcA + 2 NADH
Takes place in: cytosol
Catalysed by: Homologues of UDP-glucose 6-dehydrogenase (LOC_OS12G25690.1), UDP-glucose 6-dehydrogenase activity (EC 1.1.1.22)
Where:
  UDP-Glc = UDP-alpha-D-glucose(2-)
  UDP-GlcA = UDP-alpha-D-glucuronate(3-)
  Homologues of UDP-glucose 6-dehydrogenase (LOC_OS12G25690.1) = any of g46575, g36405
Follows, from another pathway: UDP-glucose 4-epimerase (in Galactose degradation II)
Next: step 2

(2) UDP-glucuronate decarboxylase
Reaction: UDP-GlcA → UDP-Xyl + CO2
Takes place in: cytosol
Catalysed by: UDP-glucuronate decarboxylase., UDP-glucuronate decarboxylase activity (EC 4.1.1.35)
Where:
  UDP-Xyl = UDP-alpha-D-xylose(2-)
  UDP-glucuronate decarboxylase. = any of Homologues of NAD dependent epimerase/dehydratase family domain containing protein (LOC_OS03G16980.1), Homologues of UDP-D-apiose/UDP-D-xylose synthase (LOC_Os01g73790)
  Homologues of NAD dependent epimerase/dehydratase family domain containing protein (LOC_OS03G16980.1) = any of g38853, g28470
  Homologues of UDP-D-apiose/UDP-D-xylose synthase (LOC_Os01g73790) = any of g7477, g7904, g11694

Participating genes (7): g11694, g28470, g36405, g38853, g46575, g7477, g7904